16bestgem Pylaiella littoralis: tetrahydrofolate biosynthesis
Organism: Pylaiella littoralis
3 reactions and 10 genes.

reaction | equation | compartment | EC | gene rule | PMID
5,6,7,8-Tetrahydrofolate:NADP+ oxidoreductase | a 7,8-dihydrofolate + NADPH + H+ => a tetrahydrofolate + NADP+ | cytosol | - | (P_littoralis_Contig4_220_5) or (P_littoralis_Contig538_10_1 and P_littoralis_Contig538_14_3) or (P_littoralis_Contig142_80_1) or (P_littoralis_Contig17_193_1) or (P_littoralis_Contig93_27_1) | -
2-Amino-4-hydroxy-6-hydroxymethyl-7,8-dihydropteridine- | (7,8-dihydropterin-6-yl)methyl diphosphate + 4-aminobenzoate => 7,8-dihydropteroate + diphosphate | cytosol | - | P_littoralis_Contig201_44_4 | -
7,8-dihydropteroate:L-glutamate ligase (ADP-forming) | L-glutamate + 7,8-dihydropteroate + ATP => H+ + 7,8-dihydrofolate monoglutamate + phosphate + ADP | cytosol | - | (P_littoralis_Contig200_89_1) or (P_littoralis_Contig103_16_5) or (P_littoralis_Contig21_52_2) | -

Genes: P_littoralis_Contig4_220_5, P_littoralis_Contig538_10_1, P_littoralis_Contig538_14_3, P_littoralis_Contig142_80_1, P_littoralis_Contig17_193_1, P_littoralis_Contig93_27_1, P_littoralis_Contig200_89_1, P_littoralis_Contig103_16_5, P_littoralis_Contig21_52_2, P_littoralis_Contig201_44_4